16bestgem Dictyota dichotoma MALE: starch degradation II
Organism: Dictyota dichotoma
5 reactions and 7 genes.

1. RXN-12203
   starch + ATP + H2O -> a 6-phosphogluco-amylopectin + AMP + phosphate  (cytosol)
   Genes: (D_dichotoma_M_contig193_5912_1) or (D_dichotoma_M_contig773_18587_1) or (D_dichotoma_M_contig480_14881_1) or (D_dichotoma_M_contig358_12058_1)

2. RXN-12278
   an exposed unphosphorylated, unbranched malto-oligosaccharide tail on amylopectin + H2O -> amylopectin + maltose  (cytosol)
   Genes: (D_dichotoma_M_contig584_16696_1) or (D_dichotoma_M_contig555_16238_1)

3. RXN-12279
   an exposed unphosphorylated, unbranched malto-oligosaccharide tail on amylopectin + H2O -> maltose + an exposed unphosphorylated, (α-1,6)-branched malto-oligosaccharide tail on amylopectin  (cytosol)
   Genes: (D_dichotoma_M_contig584_16696_1) or (D_dichotoma_M_contig555_16238_1)

4. RXN-12384
   a linear malto-oligosaccharide + H2O -> a linear malto-oligosaccharide + maltose  (cytosol)
   Genes: (D_dichotoma_M_contig584_16696_1) or (D_dichotoma_M_contig555_16238_1)

5. RXN-12391
   a glucan + maltotriose <-> a glucan + D-glucopyranose  (cytosol)
   Genes: D_dichotoma_M_contig162_4336_1

Genes: D_dichotoma_M_contig193_5912_1, D_dichotoma_M_contig773_18587_1, D_dichotoma_M_contig480_14881_1, D_dichotoma_M_contig358_12058_1, D_dichotoma_M_contig584_16696_1, D_dichotoma_M_contig555_16238_1, D_dichotoma_M_contig162_4336_1